Organism: Pan troglodytes
Source: TargetScanHuman 8.0
Method: default predictions from seed matches in 3' UTRs; a lower score predicts stronger repression; sites lie in this species' sequence aligned to the human 3' UTR, and genes are matched by the human symbol

Cumulative weighted context++ score -0.4 or lower (19):
- SMIM17 (small integral membrane protein 17)
- ADAM9 (ADAM metallopeptidase domain 9)
- ERP44 (endoplasmic reticulum protein 44)
- RP11-318A15.7
- RAB9B (RAB9B, member RAS oncogene family)
- VAMP4 (vesicle associated membrane protein 4)
- CCNG1 (cyclin G1)
- NRSN2 (neurensin 2)
- AEBP2 (AE binding protein 2)
- POMC (proopiomelanocortin)
- ZNF23 (zinc finger protein 23)
- ZNF791 (zinc finger protein 791)
- RPS6KA6 (ribosomal protein S6 kinase A6)
- EMC4 (ER membrane protein complex subunit 4)
- CDKL4 (cyclin dependent kinase like 4)
- LGI1 (leucine rich glioma inactivated 1)
- EIF3A (eukaryotic translation initiation factor 3 subunit A)
- STON1 (stonin 1)
- KLLN (killin, p53 regulated DNA replication inhibitor)

Score from -0.4 to -0.2 (76):
AC068987.1, ANKRD13C, AP1AR, ARFIP2, ARMCX3, ARPP19, BOD1L2, BRPF1, BTG1, C10orf12, C1GALT1, C1orf56, C20orf112, C7orf26, CENPO, CERS6, CGNL1, CHRM2, CREBZF, CTDSPL, CYRIB, DAZ2, DAZ3, DAZ4, DAZL,
DCAF7, DCTD, EFNA5, EIF3J, ESRRG, FAM222B, GREM1, HAS2, IMPACT, IMPG2, KCNJ6, KDELR3, KIAA0087, LOC749905, LRRC41, LSM10, MAT2B, MIP, MLEC, NDUFA5, NIPAL3, PAFAH1B1, PCDHB16, PLD5, PLPP3,
PRIM2, PRIMA1, PSEN1, RAC1, RAP2B, RBBP5, RHOT1, RNF141, RPL7, RYBP, SAMD5, SDCBP2, SLC16A2, SLC17A7, SLCO1C1, SNX27, SPARC, STX7, TMEM167A, TNFSF11, USP14, ZDHHC21, ZFP69B, ZNF281, ZNF396,
ZNF667

Score weaker than -0.2, or not scored (339):
ABCA12 ABRA AC012123.1 ACOX1 ACVR1C ACVR2B ADAM11 AFF4 AGFG2 AGO3 AKAP13 AKR1B1 ALG14 AMD1 AMOT ANAPC16 ANKHD1 ANKRD12 ANKRD28 ANXA4 AP3B1 APBB2 APTX ARHGAP19-SLIT1 ARHGAP24
ARHGEF11 ARHGEF6 ARID3A ARIH2 ARK2C ARPC4-TTLL3 ATP2B1 B3GAT2 BMP2 BMPR1A BNC2 BRWD3 C11orf54 C17orf85 C7 C7orf55-LUC7L2 CADM1 CALCR CALM1 CAPRIN1 CAPZA1 CARHSP1 CBL CBX5 CCDC71
CCDC85C CCDC88A CDKN1B CDYL2 CELF3 CEP70 CHRDL1 CIB2 CLLU1 COIL CPLANE1 CRACD CREB1 CSMD1 CSNK2B CYB561D1 CYBRD1 DAB2IP DCX DENND2C DIPK1A DNAJA2 DNAJB1 DNAJC10 DOCK5
DRG1 DSEL EBF1 EBF2 EIF2S1 EIF2S2 EIF4E3 ELK3 EML6 EPHA5 ERLEC1 EXT1 FAM120A FAM149B1 FAM216B FANCB FBXL4 FBXO9 FEM1C FGD1 FGFR3 FITM2 FOXE1 FRMD4B FSCN1
FTO FUT9 FZD4 GABPA GABRB3 GAR1 GATA6 GRIN2D GRPEL2 GTF2I GUCY1A2 HAUS5 HCFC2 HECW2 HEPACAM HIF1A HIF1AN HIKESHI HIPK2 HM13 HS6ST2 HSPD1 HYCC2 IER2 IGF1
IQSEC1 JDP2 KCNK5 KCNN3 KCNS2 KIAA1217 KLHL15 KLHL3 LHX6 LITAF LOC736918 LOX LRRC40 LUC7L2 MAP3K1 MAP3K7 MAPK1 MARCHF3 MAT2A MAVS MCUR1 METAP1 MFN1 MGAT2 MMP16
MNAT1 MON1B MSH6 MTCL3 MTF1 MTUS2 MYCBP2 MYLK3 MYO1A MYORG MYPN NAA50 NADK NAT10 NCBP1 NDNF NEXMIF NFIA NFIB NGDN NIBAN1 NLGN3 NPEPPS NPFFR1 NPR3
NUP88 ORC2 OTUD4 PAIP2B PARP8 PAX3 PCDH18 PCSK5 PDCD4 PDE3A PEG10 PGRMC2 PHKA2 PIK3R1 PKHD1 PKIA PKNOX1 PLEKHA3 PLEKHH2 PLSCR1 PNPT1 POLR2F PPM1A PPM1L PPP1R12B
PRCP PRDM10 PRDM6 PRMT7 PRPF40A PRRC2B PRUNE2 PTGR3 PTPRT QSOX1 RAB11FIP1 RAB30 RAB37 RAB3B RAB3C RAB4A RABEP1 RALGAPA2 RAP1A RAPGEF4 RASA1 RASSF5 RBM7 RELCH REPS2
RGS7BP RIMKLA RIPK1 RNF19B RNFT2 ROCK1 RP1-170O19.20 RPP25 RPS6KA3 RRP8 RSPRY1 RXRB S1PR1 SACK1F SARS1 SCAI SELENOI SERBP1 SFTA3 SH2B3 SHB SHC4 SIN3A SKP1 SLC16A10
SLC25A53 SLC2A12 SLC35E2 SLC39A2 SLC44A1 SLC4A7 SLC71A1 SLC7A1 SLC8A1 SLC9A7 SLITRK6 SMAD6 SMARCC1 SNAP25 SORL1 SP1 SP3 SP6 SPRED1 SPRY3 SPTSSA SSBP2 SSTR1 SSX5 ST8SIA2
STAG2 STIMATE STK25 STK4 STXBP5 SUGT1 SUPT3H SUPT5H SV2C SYT14 SYT9 TANC2 TASOR TBC1D12 TBC1D15 TENM1 TENT4B TET3 TIFAB TMEM105 TMEM184C TMEM248 TMEM260 TMEM33 TNFAIP8
TNFRSF13C TNFRSF19 TNR TOGARAM2 TP53INP2 TSC22D1 TSPAN3 TTLL3 UBASH3B UBE2L3 UNK USP30 USP31 USP48 UST UTP15 VAPB VASH1 VPS13B VPS29 VPS35 VPS4B VSIG10 WBP11 WDR7
WIZ ZBTB4 ZDHHC14 ZDHHC8 ZFAND5 ZFHX3 ZFYVE26 ZNF207 ZNF366 ZNF451 ZNF687 ZNHIT6 ZPR1 ZSWIM7

microRNA family: miR-488 (seed UGAAAGG)
Members: ptr-miR-488 UUGAAAGGCUAUUUCUUGGUC
